L-threonine biosynthesis in Pelagibaculum spongiae

Class: Amino-acid biosynthesis. Proteins placed by automatic annotation (unreviewed entries).

Sub-pathway: L-threonine from L-aspartate
Step 1 of 5: aspartate kinase (EC 2.7.2.4). Genes: DC094_10860 (A0A2V1GVR4), DC094_03810 (A0A2V1H0H2)
  L-aspartate + ATP = 4-phospho-L-aspartate + ADP [RHEA:23776]
Step 2 of 5: aspartate-semialdehyde dehydrogenase (EC 1.2.1.11). Genes: asd (DC094_11515, A0A2V1GT76)
  L-aspartate 4-semialdehyde + phosphate + NADP(+) = 4-phospho-L-aspartate + NADPH + H(+) [RHEA:24284]
Step 3 of 5: homoserine dehydrogenase (EC 1.1.1.3). Genes: DC094_21775 (A0A2V1GR06)
  L-homoserine + NAD(+) = L-aspartate 4-semialdehyde + NADH + H(+) [RHEA:15757]
Step 4 of 5: homoserine kinase (EC 2.7.1.39). Genes: thrB (DC094_08810, A0A2V1GW78)
  L-homoserine + ATP = O-phospho-L-homoserine + ADP + H(+) [RHEA:13985]
Step 5 of 5: threonine synthase (EC 4.2.3.1). Genes: DC094_21780 (A0A2V1GN93)
  O-phospho-L-homoserine + H2O = L-threonine + phosphate [RHEA:10840]
